Organism: Chara braunii
Source: MapMan bin assignment (PLAZA 5.0)

Genes assigned to this bin (1):
- CBR_g56902

MapMan bin: Protein translocation > peroxisome > importomer translocation system > receptor export system > PEX1-PEX6 membrane anchor component PEX26
Identifier: 23.4.1.5.2
Parent bin: Protein translocation > peroxisome > importomer translocation system > receptor export system
